L-leucine biosynthesis in Schizosaccharomyces japonicus yFS275

Class: Amino-acid biosynthesis. Proteins placed by automatic annotation (unreviewed entries).

Sub-pathway: L-leucine from 3-methyl-2-oxobutanoate
Step 2 of 4: 3-isopropylmalate dehydratase (EC 4.2.1.33). Genes: leu2 (SJAG_03243, B6K3Q2)
  (2R,3S)-3-isopropylmalate = (2S)-2-isopropylmalate [RHEA:32287]
Step 3 of 4: 3-isopropylmalate dehydrogenase (EC 1.1.1.85). Genes: leu1 (SJAG_03562, B6K4K0)
  (2R,3S)-3-isopropylmalate + NAD(+) = 4-methyl-2-oxopentanoate + CO2 + NADH [RHEA:32271]
